EMBL GEMs Dehalogenimonas alkenigignens IP3 3: Glycine and Serine Metabolism
Organism: Dehalogenimonas alkenigignens IP3 3
7 reactions and 5 genes.
The model file names no subsystems; reactions are grouped by the subsystem or pathway that their identifiers have in BiGG, VMH, KEGG or MetaCyc, so a group may be only a fragment of its pathway.

reaction | equation | compartment | EC | gene rule | PMID
Alanine glyoxylate aminotransferase  irreversible | L-Alanine + Glyoxylate ⇌ Glycine + Pyruvate | cytosol | 2.6.1.44 | WP_058439459.1 | -
Glycine hydroxymethyltransferase, reversible | L-Serine + 5,6,7,8-Tetrahydrofolate ⇌ Glycine + H2O + 5,10-Methylenetetrahydrofolate | cytosol | 2.1.2.1 | WP_058439936.1 | -
Glycerate kinase | ATP + (R)-Glycerate → D-Glycerate 2-phosphate + ADP + H+ | cytosol | 2.7.1.31 | WP_058439718.1 | -
Phosphoglycerate dehydrogenase | 3-Phospho-D-glycerate + Nicotinamide adenine dinucleotide → 3-Phosphohydroxypyruvate + H+ + Nicotinamide adenine dinucleotide - reduced | cytosol | 1.1.1.95 | WP_058439458.1 | -
Phosphoserine transaminase | 3-Phosphohydroxypyruvate + L-Glutamate → 2-Oxoglutarate + O-Phospho-L-serine | cytosol | 2.6.1.52 | - | -
Phosphoserine phosphatase (L-serine) | H2O + O-Phospho-L-serine → Phosphate + L-Serine | cytosol | 3.1.3.3 | - | -
L-threonine dehydrogenase | Nicotinamide adenine dinucleotide + L-Threonine → L-2-Amino-3-oxobutanoate + H+ + Nicotinamide adenine dinucleotide - reduced | cytosol | 1.1.1.103 | WP_083496401.1 | -

Genes: WP_058439459.1, WP_058439936.1, WP_058439718.1, WP_058439458.1, WP_083496401.1